Organism: Pipa carvalhoi. Proteins placed by automatic annotation (unreviewed entries).

Other members. Genes: taldo1 (K7P528)

Pathway: pentose phosphate pathway (carbohydrate degradation) in Pipa carvalhoi.
